Protein homeostasis > proteolysis > metallopeptidase activities > aminopeptidase activities > M24-class methionyl aminopeptidase (MAP2)
Daucus carota, MapMan bin assignment (PLAZA 5.0)

Identifier: 19.4.5.6.2
Parent bin: Protein homeostasis > proteolysis > metallopeptidase activities > aminopeptidase activities

Genes assigned to this bin (1):
- DCAR_005465
